MapMan bin: External stimuli response > pathogen > pattern-triggered immunity (PTI) network > bacterial elicitor response > protein kinase (PCRK)
Species: Cardamine hirsuta
Database: MapMan bin assignment (PLAZA 5.0)
Identifier: 26.9.1.1.3
Parent bin: External stimuli response > pathogen > pattern-triggered immunity (PTI) network > bacterial elicitor response

Genes assigned to this bin (3):
- CARHR084280
- CARHR122110
- CARHR133880
